Multi-process regulation > YDA-MAPK signalling module
Beta vulgaris subsp. vulgaris, MapMan bin assignment (MapMan store resource 534)

Identifier: 27.14
Parent bin: Multi-process regulation
Child terms with annotated genes: Multi-process regulation > YDA-MAPK signalling module > MAP3K kinase (YDA) (1); Multi-process regulation > YDA-MAPK signalling module > MAP2K kinase (MKK4/5) (1); Multi-process regulation > YDA-MAPK signalling module > MAPK kinase (MPK3/6) (1)

Multi-process regulation > YDA-MAPK signalling module > MAP3K kinase (YDA) (1):
bv7_178890_egns

Multi-process regulation > YDA-MAPK signalling module > MAP2K kinase (MKK4/5) (1):
- bv8_189020_oaig

Multi-process regulation > YDA-MAPK signalling module > MAPK kinase (MPK3/6) (1):
- bv3_058860_ccxu
